Glycerophospholipid metabolism in Collinsella intestinalis DSM 13280
Subsystem of AGORA2 Collinsella intestinalis DSM 13280, a genome-scale metabolic model of Collinsella intestinalis DSM 13280, version 2.01. It holds 115 reactions and 10 genes.

reaction | equation | compartment | EC | gene rule | PMID
DAGK120: diacylglycerol kinase (n-C12:0) | 1,2-Diacyl-sn-glycerol (didodecanoyl, n-C12:0) + ATP => ADP + proton + 1,2-didodecanoyl-sn-glycerol 3-phosphate | cytosol | 2.7.1.107 | 521003.7.peg.1031 | -
DASYN120: CDP-diacylglycerol synthetase (n-C12:0) | CTP + proton + 1,2-didodecanoyl-sn-glycerol 3-phosphate => CDP-1,2-didodecanoylglycerol + Diphosphate | cytosol | 2.7.7.41 | 521003.7.peg.1179 | -
PGSA120: Phosphatidylglycerol synthase (n-C12:0) | CDP-1,2-didodecanoylglycerol + Glycerol 3-phosphate => CMP + proton + Phosphatidylglycerophosphate (didodecanoyl, n-C12:0) | cytosol | 2.7.8.5 | 521003.7.peg.1133 | -
DAGK140: diacylglycerol kinase (n-C14:0) | 1,2-Diacyl-sn-glycerol (ditetradecanoyl, n-C14:0) + ATP => ADP + proton + 1,2-ditetradecanoyl-sn-glycerol 3-phosphate | cytosol | 2.7.1.107 | 521003.7.peg.1031 | -
DASYN140: CDP-diacylglycerol synthetase (n-C14:0) | CTP + proton + 1,2-ditetradecanoyl-sn-glycerol 3-phosphate => CDP-1,2-ditetradecanoylglycerol + Diphosphate | cytosol | 2.7.7.41 | 521003.7.peg.1179 | -
PGSA140: Phosphatidylglycerol synthase (n-C14:0) | CDP-1,2-ditetradecanoylglycerol + Glycerol 3-phosphate => CMP + proton + Phosphatidylglycerophosphate (ditetradecanoyl, n-C14:0) | cytosol | 2.7.8.5 | 521003.7.peg.1133 | -
DAGK141: diacylglycerol kinase (n-C14:1) | 1,2-Diacyl-sn-glycerol (ditetradec-7-enoyl, n-C14:1) + ATP => ADP + proton + 1,2-ditetradec-7-enoyl-sn-glycerol 3-phosphate | cytosol | 2.7.1.107 | 521003.7.peg.1031 | -
DASYN141: CDP-diacylglycerol synthetase (n-C14:1) | CTP + proton + 1,2-ditetradec-7-enoyl-sn-glycerol 3-phosphate => CDP-1,2-ditetradec-7-enoylglycerol + Diphosphate | cytosol | 2.7.7.41 | 521003.7.peg.1179 | -
PGSA141: Phosphatidylglycerol synthase (n-C14:1) | CDP-1,2-ditetradec-7-enoylglycerol + Glycerol 3-phosphate => CMP + proton + Phosphatidylglycerophosphate (ditetradec-7-enoyl, n-C14:1) | cytosol | 2.7.8.5 | 521003.7.peg.1133 | -
DAGK160: diacylglycerol kinase (n-C16:0) | 1,2-Diacyl-sn-glycerol (dihexadecanoyl, n-C16:0) + ATP => ADP + proton + 1,2-dihexadecanoyl-sn-glycerol 3-phosphate | cytosol | 2.7.1.107 | 521003.7.peg.1031 | -
DASYN160: CDP-diacylglycerol synthetase (n-C16:0) | CTP + proton + 1,2-dihexadecanoyl-sn-glycerol 3-phosphate => CDP-1,2-dihexadecanoylglycerol + Diphosphate | cytosol | 2.7.7.41 | 521003.7.peg.1179 | -
PGSA160: Phosphatidylglycerol synthase (n-C16:0) | CDP-1,2-dihexadecanoylglycerol + Glycerol 3-phosphate => CMP + proton + Phosphatidylglycerophosphate (dihexadecanoyl, n-C16:0) | cytosol | 2.7.8.5 | 521003.7.peg.1133 | -
DAGK161: diacylglycerol kinase (n-C16:1) | 1,2-Diacyl-sn-glycerol (dihexadec-9-enoyl, n-C16:1) + ATP => ADP + proton + 1,2-dihexadec-9-enoyl-sn-glycerol 3-phosphate | cytosol | 2.7.1.107 | 521003.7.peg.1031 | -
DASYN161: CDP-diacylglycerol synthetase (n-C16:1) | CTP + proton + 1,2-dihexadec-9-enoyl-sn-glycerol 3-phosphate => CDP-1,2-dihexadec-9-enoylglycerol + Diphosphate | cytosol | 2.7.7.41 | 521003.7.peg.1179 | -
PGSA161: Phosphatidylglycerol synthase (n-C16:1) | CDP-1,2-dihexadec-9-enoylglycerol + Glycerol 3-phosphate => CMP + proton + Phosphatidylglycerophosphate (dihexadec-9-enoyl, n-C16:1) | cytosol | 2.7.8.5 | 521003.7.peg.1133 | -
DAGK180: diacylglycerol kinase (n-C18:0) | 1,2-Diacyl-sn-glycerol (dioctadecanoyl, n-C18:0) + ATP => ADP + proton + 1,2-dioctadecanoyl-sn-glycerol 3-phosphate | cytosol | 2.7.1.107 | 521003.7.peg.1031 | -
DASYN180: CDP-diacylglycerol synthetase (n-C18:0) | CTP + proton + 1,2-dioctadecanoyl-sn-glycerol 3-phosphate => CDP-1,2-dioctadecanoylglycerol + Diphosphate | cytosol | 2.7.7.41 | 521003.7.peg.1179 | -
PGSA180: Phosphatidylglycerol synthase (n-C18:0) | CDP-1,2-dioctadecanoylglycerol + Glycerol 3-phosphate => CMP + proton + Phosphatidylglycerophosphate (dioctadecanoyl, n-C18:0) | cytosol | 2.7.8.5 | 521003.7.peg.1133 | -
DAGK181: diacylglycerol kinase (n-C18:1) | 1,2-Diacyl-sn-glycerol (dioctadec-11-enoyl, n-C18:1) + ATP => ADP + proton + 1,2-dioctadec-11-enoyl-sn-glycerol 3-phosphate | cytosol | 2.7.1.107 | 521003.7.peg.1031 | -
DASYN181: CDP-diacylglycerol synthetase (n-C18:1) | CTP + proton + 1,2-dioctadec-11-enoyl-sn-glycerol 3-phosphate => CDP-1,2-dioctadec-11-enoylglycerol + Diphosphate | cytosol | 2.7.7.41 | 521003.7.peg.1179 | -
PGSA181: Phosphatidylglycerol synthase (n-C18:1) | CDP-1,2-dioctadec-11-enoylglycerol + Glycerol 3-phosphate => CMP + proton + Phosphatidylglycerophosphate (dioctadec-11-enoyl, n-C18:1) | cytosol | 2.7.8.5 | 521003.7.peg.1133 | -
GLYK: Glycerol Kinase | ATP + Glycerol => ADP + Glycerol 3-phosphate + proton | cytosol | 2.7.1.30 | 521003.7.peg.898 | -
G3PAT120: glycerol-3-phosphate acyltransferase (C12:0) | Dodecanoyl-ACP (n-C12:0ACP) + Glycerol 3-phosphate => 1-acyl-sn-glycerol 3-phosphate(2-) + acyl carrier protein | cytosol | 2.3.1.15 | 521003.7.peg.1161 and 521003.7.peg.1201 | -
AGPAT120: 1-tetradecanoyl-sn-glycerol 3-phosphate O-acyltransferase (n-C12:0) | 1-acyl-sn-glycerol 3-phosphate(2-) + Dodecanoyl-ACP (n-C12:0ACP) => acyl carrier protein + 1,2-didodecanoyl-sn-glycerol 3-phosphate | cytosol | 2.3.1.51 | 521003.7.peg.1165 | -
LPLIPAL1A120: Lysophospholipase L1 (2-acylglycerophosphotidate, n-C12:0) | 1-acyl-sn-glycerol 3-phosphate(2-) + Water => laurate + Glycerol 3-phosphate + proton | cytosol | 3.1.1.5 | 521003.7.peg.724 | -
G3PAT140: glycerol-3-phosphate acyltransferase (C14:0) | Glycerol 3-phosphate + Myristoyl-ACP (n-C14:0ACP) => 1-tetradecanoyl-sn-glycerol 3-phosphate + acyl carrier protein | cytosol | 2.3.1.15 | 521003.7.peg.1161 and 521003.7.peg.1201 | -
ACOAAGPAT140: myristoyl-1-acylglycerol-3-phosphate O-acyltransferase | 1-tetradecanoyl-sn-glycerol 3-phosphate + Tetradecanoyl-CoA (n-C14:0CoA) => Coenzyme A + 1,2-ditetradecanoyl-sn-glycerol 3-phosphate | cytosol | 2.3.1.51 | 521003.7.peg.1165 | -
AGPAT140: 1-tetradecanoyl-sn-glycerol 3-phosphate O-acyltransferase (n-C14:0) | 1-tetradecanoyl-sn-glycerol 3-phosphate + Myristoyl-ACP (n-C14:0ACP) => acyl carrier protein + 1,2-ditetradecanoyl-sn-glycerol 3-phosphate | cytosol | 2.3.1.51 | 521003.7.peg.1165 | -
LPLIPAL1A140: Lysophospholipase L1 (2-acylglycerophosphotidate, n-C14:0) | 1-tetradecanoyl-sn-glycerol 3-phosphate + Water => Glycerol 3-phosphate + proton + tetradecanoate (n-C14:0) | cytosol | 3.1.1.5 | 521003.7.peg.724 | -
G3PAT141: glycerol-3-phosphate acyltransferase (C14:1) | Glycerol 3-phosphate + cis-tetradec-7-enoyl-[acyl-carrier protein] (n-C14:1) => 1-tetradec-7-enoyl-sn-glycerol 3-phosphate + acyl carrier protein | cytosol | 2.3.1.15 | 521003.7.peg.1161 and 521003.7.peg.1201 | -
AGPAT141: 1-tetradec-7-enoyl-sn-glycerol 3-phosphate O-acyltransferase (n-C14:1) | 1-tetradec-7-enoyl-sn-glycerol 3-phosphate + cis-tetradec-7-enoyl-[acyl-carrier protein] (n-C14:1) => acyl carrier protein + 1,2-ditetradec-7-enoyl-sn-glycerol 3-phosphate | cytosol | 2.3.1.51 | 521003.7.peg.1165 | -
LPLIPAL1A141: Lysophospholipase L1 (2-acylglycerophosphotidate, n-C14:1) | 1-tetradec-7-enoyl-sn-glycerol 3-phosphate + Water => Glycerol 3-phosphate + proton + tetradecenoate (n-C14:1) | cytosol | 3.1.1.5 | 521003.7.peg.724 | -
G3PAT160: glycerol-3-phosphate acyltransferase (C16:0) | Glycerol 3-phosphate + Palmitoyl-ACP (n-C16:0ACP) => 1-hexadecanoyl-sn-glycerol 3-phosphate + acyl carrier protein | cytosol | 2.3.1.15 | 521003.7.peg.1161 and 521003.7.peg.1201 | -
ACOAAGPAT160: palmitoyl-1-acylglycerol-3-phosphate O-acyltransferase | 1-hexadecanoyl-sn-glycerol 3-phosphate + Palmitoyl-CoA (n-C16:0CoA) => Coenzyme A + 1,2-dihexadecanoyl-sn-glycerol 3-phosphate | cytosol | 2.3.1.51 | 521003.7.peg.1165 | -
AGPAT160: 1-hexadecanoyl-sn-glycerol 3-phosphate O-acyltransferase (n-C16:0) | 1-hexadecanoyl-sn-glycerol 3-phosphate + Palmitoyl-ACP (n-C16:0ACP) => acyl carrier protein + 1,2-dihexadecanoyl-sn-glycerol 3-phosphate | cytosol | 2.3.1.51 | 521003.7.peg.1165 | -
LPLIPAL1A160: Lysophospholipase L1 (2-acylglycerophosphotidate, n-C16:0) | 1-hexadecanoyl-sn-glycerol 3-phosphate + Water => Glycerol 3-phosphate + proton + Hexadecanoate (n-C16:0) | cytosol | 3.1.1.5 | 521003.7.peg.724 | -
G3PAT161: glycerol-3-phosphate acyltransferase (C16:1) | Glycerol 3-phosphate + cis-hexadec-9-enoyl-[acyl-carrier protein] (n-C16:1) => 1-hexadec-9-enoyl-sn-glycerol 3-phosphate + acyl carrier protein | cytosol | 2.3.1.15 | 521003.7.peg.1161 and 521003.7.peg.1201 | -
AGPAT161: 1-hexadec-7-enoyl-sn-glycerol 3-phosphate O-acyltransferase (n-C16:1) | 1-hexadec-9-enoyl-sn-glycerol 3-phosphate + cis-hexadec-9-enoyl-[acyl-carrier protein] (n-C16:1) => acyl carrier protein + 1,2-dihexadec-9-enoyl-sn-glycerol 3-phosphate | cytosol | 2.3.1.51 | 521003.7.peg.1165 | -
LPLIPAL1A161: Lysophospholipase L1 (2-acylglycerophosphotidate, n-C16:1) | 1-hexadec-9-enoyl-sn-glycerol 3-phosphate + Water => Glycerol 3-phosphate + proton + Hexadecenoate (n-C16:1) | cytosol | 3.1.1.5 | 521003.7.peg.724 | -
G3PAT180: glycerol-3-phosphate acyltransferase (C18:0) | Glycerol 3-phosphate + Octadecanoyl-ACP (n-C18:0ACP) => 1-octadecanoyl-sn-glycerol 3-phosphate + acyl carrier protein | cytosol | 2.3.1.15 | 521003.7.peg.1161 and 521003.7.peg.1201 | -
ACOAAGPAT180: stearoyl-1-acylglycerol-3-phosphate O-acyltransferase | 1-octadecanoyl-sn-glycerol 3-phosphate + Stearoyl-CoA (n-C18:0CoA) => Coenzyme A + 1,2-dioctadecanoyl-sn-glycerol 3-phosphate | cytosol | 2.3.1.51 | 521003.7.peg.1165 | -
AGPAT180: 1-octadecanoyl-sn-glycerol 3-phosphate O-acyltransferase (n-C18:0) | 1-octadecanoyl-sn-glycerol 3-phosphate + Octadecanoyl-ACP (n-C18:0ACP) => acyl carrier protein + 1,2-dioctadecanoyl-sn-glycerol 3-phosphate | cytosol | 2.3.1.51 | 521003.7.peg.1165 | -
LPLIPAL1A180: Lysophospholipase L1 (2-acylglycerophosphotidate, n-C18:0) | 1-octadecanoyl-sn-glycerol 3-phosphate + Water => Glycerol 3-phosphate + proton + octadecanoate (n-C18:0) | cytosol | 3.1.1.5 | 521003.7.peg.724 | -
G3PAT181: glycerol-3-phosphate acyltransferase (C18:1) | Glycerol 3-phosphate + cis-octadec-11-enoyl-[acyl-carrier protein] (n-C18:1) => 1-octadec-11-enoyl-sn-glycerol 3-phosphate + acyl carrier protein | cytosol | 2.3.1.15 | 521003.7.peg.1161 and 521003.7.peg.1201 | -
AGPAT181: 1-octadec-7-enoyl-sn-glycerol 3-phosphate O-acyltransferase (n-C18:1) | 1-octadec-11-enoyl-sn-glycerol 3-phosphate + cis-octadec-11-enoyl-[acyl-carrier protein] (n-C18:1) => acyl carrier protein + 1,2-dioctadec-11-enoyl-sn-glycerol 3-phosphate | cytosol | 2.3.1.51 | 521003.7.peg.1165 | -
LPLIPAL1A181: Lysophospholipase L1 (2-acylglycerophosphotidate, n-C18:1) | 1-octadec-11-enoyl-sn-glycerol 3-phosphate + Water => Glycerol 3-phosphate + proton + octadecenoate (n-C18:1) | cytosol | 3.1.1.5 | 521003.7.peg.724 | -
G3PATAI15: anteisopentadecanoyl-glycerol-3-phosphate O-acyltransferase | fa4coa,Anteiso-C15:0 CoA Anteisopentadecanoyl-CoA + Glycerol 3-phosphate + proton => 1-anteisopentadecanoyl-sn-glycerol 3-phosphate (12-methyl-tetradecanoyl, anteiso-C15) + Coenzyme A | cytosol | 2.3.1.15 | 521003.7.peg.1161 and 521003.7.peg.1201 | -
ACOAAGPATAI15: anteisopentadecanoyl-1-acylglycerol-3-phosphate O-acyltransferase | 1-anteisopentadecanoyl-sn-glycerol 3-phosphate (12-methyl-tetradecanoyl, anteiso-C15) + fa4coa,Anteiso-C15:0 CoA Anteisopentadecanoyl-CoA => Coenzyme A + proton + 1,2-dianteisopentadecanoyl-sn-glycerol 3-phosphate (12-methyl-tetradecanoyl, anteiso-C15) | cytosol | 2.3.1.51 | 521003.7.peg.1165 | -
DASYNAI15: anteisopentadecanoyl-phosphatidate cytidylyltransferase | CTP + proton + 1,2-dianteisopentadecanoyl-sn-glycerol 3-phosphate (12-methyl-tetradecanoyl, anteiso-C15) => CDP-1,2-dianteisopentadecanoylglycerol (12-methyl-tetradecanoyl, anteiso-C15) + Diphosphate | cytosol | 2.7.7.41 | 521003.7.peg.1179 | -
PGSAAI15: anteisopentadecanoyl-CDPdiacylglycerolsn-glycerol-3-phosphate 3-phosphatidyltransferase | CDP-1,2-dianteisopentadecanoylglycerol (12-methyl-tetradecanoyl, anteiso-C15) + Glycerol 3-phosphate => CMP + proton + Phosphatidylglycerophosphate (12-methyl-tetradecanoyl, anteiso-C15) | cytosol | 2.7.8.5 | 521003.7.peg.1133 | -
G3PATAI17: anteisoheptadecanoyl-glycerol-3-phosphate O-acyltransferase | fa12coa,Anteiso-C17:0 CoA Anteisoheptadecanoyl-CoA + Glycerol 3-phosphate => 1-anteisoheptadecanoyl-sn-glycerol 3-phosphate (14-methyl-hexadecanoyl, anteiso-C17) + Coenzyme A | cytosol | 2.3.1.15 | 521003.7.peg.1161 and 521003.7.peg.1201 | -
ACOAAGPATAI17: anteisoheptadecanoyl-1-acylglycerol-3-phosphate O-acyltransferase | 1-anteisoheptadecanoyl-sn-glycerol 3-phosphate (14-methyl-hexadecanoyl, anteiso-C17) + fa12coa,Anteiso-C17:0 CoA Anteisoheptadecanoyl-CoA => Coenzyme A + 1,2-dianteisoheptadecanoyl-sn-glycerol 3-phosphate (14-methyl-hexadecanoyl, anteiso-C17) | cytosol | 2.3.1.51 | 521003.7.peg.1165 | -
DASYNAI17: anteisoheptadecanoyl-phosphatidate cytidylyltransferase | CTP + proton + 1,2-dianteisoheptadecanoyl-sn-glycerol 3-phosphate (14-methyl-hexadecanoyl, anteiso-C17) => CDP-1,2-dianteisoheptadecanoylglycerol (14-methyl-hexadecanoyl, anteiso-C17) + Diphosphate | cytosol | 2.7.7.41 | 521003.7.peg.1179 | -
PGSAAI17: anteisoheptadecanoyl-CDPdiacylglycerolsn-glycerol-3-phosphate 3-phosphatidyltransferase | CDP-1,2-dianteisoheptadecanoylglycerol (14-methyl-hexadecanoyl, anteiso-C17) + Glycerol 3-phosphate => CMP + proton + Phosphatidylglycerophosphate (14-methyl-hexadecanoyl, anteiso-C17) | cytosol | 2.7.8.5 | 521003.7.peg.1133 | -
G3PATI14: isotetradecanoyl-glycerol-3-phosphate O-acyltransferase | Glycerol 3-phosphate + proton + fa1coa,Iso-C14:0 CoA Isotetradecanoyl-CoA => 1-isotetradecanoyl-sn-glycerol 3-phosphate (12-methyl-tridecanoyl, iso-C14) + Coenzyme A | cytosol | 2.3.1.15 | 521003.7.peg.1161 and 521003.7.peg.1201 | -
ACOAAGPATI14: isotetradecanoyl-1-acylglycerol-3-phosphate O-acyltransferase | 1-isotetradecanoyl-sn-glycerol 3-phosphate (12-methyl-tridecanoyl, iso-C14) + fa1coa,Iso-C14:0 CoA Isotetradecanoyl-CoA => Coenzyme A + proton + 1,2-diisotetradecanoyl-sn-glycerol 3-phosphate (12-methyl-tridecanoyl, iso-C14) | cytosol | 2.3.1.51 | 521003.7.peg.1165 | -
DASYNI14: isotetradecanoyl-phosphatidate cytidylyltransferase | CTP + proton + 1,2-diisotetradecanoyl-sn-glycerol 3-phosphate (12-methyl-tridecanoyl, iso-C14) => CDP-1,2-diisotetradecanoylglycerol (12-methyl-tridecanoyl, iso-C14) + Diphosphate | cytosol | 2.7.7.41 | 521003.7.peg.1179 | -
PGSAI14: isotetradecanoyl-CDPdiacylglycerolsn-glycerol-3-phosphate 3-phosphatidyltransferase | CDP-1,2-diisotetradecanoylglycerol (12-methyl-tridecanoyl, iso-C14) + Glycerol 3-phosphate => CMP + proton + Phosphatidylglycerophosphate (12-methyltridecanoyl, iso-C14) | cytosol | 2.7.8.5 | 521003.7.peg.1133 | -
G3PATI15: isopentadecanoyl-glycerol-3-phosphate O-acyltransferase | Glycerol 3-phosphate + proton + fa3coa,Iso-C15:0 CoA Isopentadecanoyl-CoA => 1-isopentadecanoyl-sn-glycerol 3-phosphate (13-methyl-tetradecanoyl, iso-C15) + Coenzyme A | cytosol | 2.3.1.15 | 521003.7.peg.1161 and 521003.7.peg.1201 | -
ACOAAGPATI15: isopentadecanoyl-1-acylglycerol-3-phosphate O-acyltransferase | 1-isopentadecanoyl-sn-glycerol 3-phosphate (13-methyl-tetradecanoyl, iso-C15) + fa3coa,Iso-C15:0 CoA Isopentadecanoyl-CoA => Coenzyme A + proton + 1,2-diisopentadecanoyl-sn-glycerol 3-phosphate (13-methyl-tetradecanoyl, iso-C15) | cytosol | 2.3.1.51 | 521003.7.peg.1165 | -
DASYNI15: isopentadecanoyl-phosphatidate cytidylyltransferase | CTP + proton + 1,2-diisopentadecanoyl-sn-glycerol 3-phosphate (13-methyl-tetradecanoyl, iso-C15) => CDP-1,2-diisopentadecanoylglycerol (13-methyl-tetradecanoyl, iso-C15) + Diphosphate | cytosol | 2.7.7.41 | 521003.7.peg.1179 | -
PGSAI15: isopentadecanoyl-CDPdiacylglycerolsn-glycerol-3-phosphate 3-phosphatidyltransferase | CDP-1,2-diisopentadecanoylglycerol (13-methyl-tetradecanoyl, iso-C15) + Glycerol 3-phosphate => CMP + proton + Phosphatidylglycerophosphate (13-methyltetradecanoyl, iso-C15) | cytosol | 2.7.8.5 | 521003.7.peg.1133 | -
G3PATI16: isohexadecanoyl-glycerol-3-phosphate O-acyltransferase | Glycerol 3-phosphate + proton + fa6coa,Iso-C16:0 CoA Isohexadecanoyl-CoA => 1-isohexadecanoyl-sn-glycerol 3-phosphate (14-methyl-pentadecanoyl, iso-C16) + Coenzyme A | cytosol | 2.3.1.15 | 521003.7.peg.1161 and 521003.7.peg.1201 | -
ACOAAGPATI16: isohexadecanoyl-1-acylglycerol-3-phosphate O-acyltransferase | 1-isohexadecanoyl-sn-glycerol 3-phosphate (14-methyl-pentadecanoyl, iso-C16) + fa6coa,Iso-C16:0 CoA Isohexadecanoyl-CoA => Coenzyme A + proton + 1,2-diisohexadecanoyl-sn-glycerol 3-phosphate (14-methyl-pentadecanoyl, iso-C16) | cytosol | 2.3.1.51 | 521003.7.peg.1165 | -
DASYNI16: isohexadecanoyl-phosphatidate cytidylyltransferase | CTP + proton + 1,2-diisohexadecanoyl-sn-glycerol 3-phosphate (14-methyl-pentadecanoyl, iso-C16) => CDP-1,2-diisohexadecanoylglycerol (14-methyl-pentadecanoyl, iso-C16) + Diphosphate | cytosol | 2.7.7.41 | 521003.7.peg.1179 | -
PGSAI16: isohexadecanoyl-CDPdiacylglycerolsn-glycerol-3-phosphate 3-phosphatidyltransferase | CDP-1,2-diisohexadecanoylglycerol (14-methyl-pentadecanoyl, iso-C16) + Glycerol 3-phosphate => CMP + proton + Phosphatidylglycerophosphate (14-methylpentadecanoyl, iso-C16) | cytosol | 2.7.8.5 | 521003.7.peg.1133 | -
G3PATI17: isoheptadecanoyl-glycerol-3-phosphate O-acyltransferase | Glycerol 3-phosphate + fa11coa, Iso-C17:0 CoA Isoheptadecanoyl-CoA => 1-isoheptadecanoyl-sn-glycerol 3-phosphate (15-methyl-hexadecanoyl, iso-C17) + Coenzyme A | cytosol | 2.3.1.15 | 521003.7.peg.1161 and 521003.7.peg.1201 | -
ACOAAGPATI17: isoheptadecanoyl-1-acylglycerol-3-phosphate O-acyltransferase | 1-isoheptadecanoyl-sn-glycerol 3-phosphate (15-methyl-hexadecanoyl, iso-C17) + fa11coa, Iso-C17:0 CoA Isoheptadecanoyl-CoA => Coenzyme A + 1,2-diisoheptadecanoyl-sn-glycerol 3-phosphate (15-methyl-hexadecanoyl, iso-C17) | cytosol | 2.3.1.51 | 521003.7.peg.1165 | -
DASYNI17: isoheptadecanoyl-phosphatidate cytidylyltransferase | CTP + proton + 1,2-diisoheptadecanoyl-sn-glycerol 3-phosphate (15-methyl-hexadecanoyl, iso-C17) => CDP-1,2-diisoheptadecanoylglycerol (15-methyl-hexadecanoyl, iso-C17) + Diphosphate | cytosol | 2.7.7.41 | 521003.7.peg.1179 | -
PGSAI17: isoheptadecanoyl-CDPdiacylglycerolsn-glycerol-3-phosphate 3-phosphatidyltransferase | CDP-1,2-diisoheptadecanoylglycerol (15-methyl-hexadecanoyl, iso-C17) + Glycerol 3-phosphate => CMP + proton + Phosphatidylglycerophosphate (15-methyl-hexadecanoyl, iso-C17) | cytosol | 2.7.8.5 | 521003.7.peg.1133 | -
G3PCT: glycerol-3-phosphate cytidylyltransferase | CTP + Glycerol 3-phosphate + proton => CDPglycerol + Diphosphate | cytosol | 2.7.7.39 | - | -
G3PD1: Glycerol-3-Phosphate Dehydrogenase (NAD) | Glycerol 3-phosphate + Nicotinamide adenine dinucleotide <=> Dihydroxyacetone phosphate + proton + Nicotinamide adenine dinucleotide - reduced | cytosol | 1.1.1.94 | 521003.7.peg.1160 | -
ALKP: Alkaline Phosphatase | Dihydroxyacetone phosphate + Water => glycerone + hydrogenphosphate | cytosol | 3.1.3.1 | 521003.7.peg.1463 | -
G3PD2: glycerol-3-phosphate dehydrogenase (NADP) | Glycerol 3-phosphate + Nicotinamide adenine dinucleotide phosphate => Dihydroxyacetone phosphate + proton + Nicotinamide adenine dinucleotide phosphate - reduced | cytosol | 1.1.1.94 | 521003.7.peg.1160 | -
IAHDGK: anteisoheptadecanoyl-Diacylglycerol kinase | 1,2-Dianteisoheptadecanoyl-sn-glycerol + ATP => ADP + proton + 1,2-dianteisoheptadecanoyl-sn-glycerol 3-phosphate (14-methyl-hexadecanoyl, anteiso-C17) | cytosol | 2.7.1.107 | 521003.7.peg.1031 | -
IAPDGK: anteisopentadecanoyl-Diacylglycerol kinase | 1,2-Dianteisopentadecanoyl-sn-glycerol + ATP => ADP + proton + 1,2-dianteisopentadecanoyl-sn-glycerol 3-phosphate (12-methyl-tetradecanoyl, anteiso-C15) | cytosol | 2.7.1.107 | 521003.7.peg.1031 | -
IHDGK: isoheptadecanoyl-Diacylglycerol kinase | 1,2-Diisoheptadecanoyl-sn-glycerol + ATP => ADP + proton + 1,2-diisoheptadecanoyl-sn-glycerol 3-phosphate (15-methyl-hexadecanoyl, iso-C17) | cytosol | 2.7.1.107 | 521003.7.peg.1031 | -
IHXDGK: isohexadecanoyl-Diacylglycerol kinase | 1,2-Diisohexadecanoyl-sn-glycerol + ATP => ADP + proton + 1,2-diisohexadecanoyl-sn-glycerol 3-phosphate (14-methyl-pentadecanoyl, iso-C16) | cytosol | 2.7.1.107 | 521003.7.peg.1031 | -
IPDGK: isopentadecanoyl-Diacylglycerol kinase | 1,2-Diisopentadecanoyl-sn-glycerol + ATP => ADP + proton + 1,2-diisopentadecanoyl-sn-glycerol 3-phosphate (13-methyl-tetradecanoyl, iso-C15) | cytosol | 2.7.1.107 | 521003.7.peg.1031 | -
ITDGK: isotetradecanoyl-Diacylglycerol kinase | 1,2-Diisotetradecanoyl-sn-glycerol + ATP => ADP + proton + 1,2-diisotetradecanoyl-sn-glycerol 3-phosphate (12-methyl-tridecanoyl, iso-C14) | cytosol | 2.7.1.107 | 521003.7.peg.1031 | -
LPLIPAL1E120: Lysophospholipase L1 (2-acylglycerophosphoethanolamine, n-C12:0) | 1-Acyl-sn-glycero-3-phosphoethanolamine (n-C12:0) + Water => laurate + sn-Glycero-3-phosphoethanolamine + proton | cytosol | 3.1.1.5 | 521003.7.peg.724 | -
LPLIPAL1E140: Lysophospholipase L1 (2-acylglycerophosphoethanolamine, n-C14:0) | 1-Acyl-sn-glycero-3-phosphoethanolamine (n-C14:0) + Water => sn-Glycero-3-phosphoethanolamine + proton + tetradecanoate (n-C14:0) | cytosol | 3.1.1.5 | 521003.7.peg.724 | -
LPLIPAL1E141: Lysophospholipase L1 (2-acylglycerophosphoethanolamine, n-C14:1) | 1-Acyl-sn-glycero-3-phosphoethanolamine (n-C14:1) + Water => sn-Glycero-3-phosphoethanolamine + proton + tetradecenoate (n-C14:1) | cytosol | 3.1.1.5 | 521003.7.peg.724 | -
LPLIPAL1E160: Lysophospholipase L1 (2-acylglycerophosphoethanolamine, n-C16:0) | 1-Acyl-sn-glycero-3-phosphoethanolamine (n-C16:0) + Water => sn-Glycero-3-phosphoethanolamine + proton + Hexadecanoate (n-C16:0) | cytosol | 3.1.1.5 | 521003.7.peg.724 | -
LPLIPAL1E161: Lysophospholipase L1 (2-acylglycerophosphoethanolamine, n-C16:1) | 1-Acyl-sn-glycero-3-phosphoethanolamine (n-C16:1) + Water => sn-Glycero-3-phosphoethanolamine + proton + Hexadecenoate (n-C16:1) | cytosol | 3.1.1.5 | 521003.7.peg.724 | -
LPLIPAL1E180: Lysophospholipase L1 (2-acylglycerophosphoethanolamine, n-C18:0) | 1-Acyl-sn-glycero-3-phosphoethanolamine (n-C18:0) + Water => sn-Glycero-3-phosphoethanolamine + proton + octadecanoate (n-C18:0) | cytosol | 3.1.1.5 | 521003.7.peg.724 | -
LPLIPAL1E181: Lysophospholipase L1 (2-acylglycerophosphoethanolamine, n-C18:1) | 1-Acyl-sn-glycero-3-phosphoethanolamine (n-C18:1) + Water => sn-Glycero-3-phosphoethanolamine + proton + octadecenoate (n-C18:1) | cytosol | 3.1.1.5 | 521003.7.peg.724 | -
LPLIPAL1G120: Lysophospholipase L1 (2-acylglycerophosphoglycerol, n-C12:0) | 1-Acyl-sn-glycero-3-phosphoglycerol (n-C12:0) + Water => laurate + Glycerophosphoglycerol + proton | cytosol | 3.1.1.5 | 521003.7.peg.724 | -
LPLIPAL1G140: Lysophospholipase L1 (2-acylglycerophosphoglycerol, n-C14:0) | 1-Acyl-sn-glycero-3-phosphoglycerol (n-C14:0) + Water => Glycerophosphoglycerol + proton + tetradecanoate (n-C14:0) | cytosol | 3.1.1.5 | 521003.7.peg.724 | -
LPLIPAL1G141: Lysophospholipase L1 (2-acylglycerophosphoglycerol, n-C14:1) | 1-Acyl-sn-glycero-3-phosphoglycerol (n-C14:1) + Water => Glycerophosphoglycerol + proton + tetradecenoate (n-C14:1) | cytosol | 3.1.1.5 | 521003.7.peg.724 | -
LPLIPAL1G160: Lysophospholipase L1 (2-acylglycerophosphoglycerol, n-C16:0) | 1-Acyl-sn-glycero-3-phosphoglycerol (n-C16:0) + Water => Glycerophosphoglycerol + proton + Hexadecanoate (n-C16:0) | cytosol | 3.1.1.5 | 521003.7.peg.724 | -
LPLIPAL1G161: Lysophospholipase L1 (2-acylglycerophosphoglycerol, n-C16:1) | 1-Acyl-sn-glycero-3-phosphoglycerol (n-C16:1) + Water => Glycerophosphoglycerol + proton + Hexadecenoate (n-C16:1) | cytosol | 3.1.1.5 | 521003.7.peg.724 | -
LPLIPAL1G180: Lysophospholipase L1 (2-acylglycerophosphoglycerol, n-C18:0) | 1-Acyl-sn-glycero-3-phosphoglycerol (n-C18:0) + Water => Glycerophosphoglycerol + proton + octadecanoate (n-C18:0) | cytosol | 3.1.1.5 | 521003.7.peg.724 | -
LPLIPAL1G181: Lysophospholipase L1 (2-acylglycerophosphoglycerol, n-C18:1) | 1-Acyl-sn-glycero-3-phosphoglycerol (n-C18:1) + Water => Glycerophosphoglycerol + proton + octadecenoate (n-C18:1) | cytosol | 3.1.1.5 | 521003.7.peg.724 | -
LPLIPAL2A120: Lysophospholipase L2 (2-acylglycerophosphotidate, n-C12:0) | 2-dodecanoyl-sn-glycerol 3-phosphate + Water => laurate + Glycerol 3-phosphate + 2 proton | cytosol | 3.1.1.5 | 521003.7.peg.724 | -
LPLIPAL2A140: Lysophospholipase L2 (2-acylglycerophosphotidate, n-C14:0) | 2-tetradecanoyl-sn-glycerol 3-phosphate + Water => Glycerol 3-phosphate + 2 proton + tetradecanoate (n-C14:0) | cytosol | 3.1.1.5 | 521003.7.peg.724 | -
LPLIPAL2A141: Lysophospholipase L2 (2-acylglycerophosphotidate, n-C14:1) | 2-tetradec-7-enoyl-sn-glycerol 3-phosphate + Water => Glycerol 3-phosphate + 2 proton + tetradecenoate (n-C14:1) | cytosol | 3.1.1.5 | 521003.7.peg.724 | -
LPLIPAL2A160: Lysophospholipase L2 (2-acylglycerophosphotidate, n-C16:0) | 2-hexadecanoyl-sn-glycerol 3-phosphate + Water => Glycerol 3-phosphate + 2 proton + Hexadecanoate (n-C16:0) | cytosol | 3.1.1.5 | 521003.7.peg.724 | -
LPLIPAL2A161: Lysophospholipase L2 (2-acylglycerophosphotidate, n-C16:1) | 2-hexadec-9-enoyl-sn-glycerol 3-phosphate + Water => Glycerol 3-phosphate + 2 proton + Hexadecenoate (n-C16:1) | cytosol | 3.1.1.5 | 521003.7.peg.724 | -
LPLIPAL2A180: Lysophospholipase L2 (2-acylglycerophosphotidate, n-C18:0) | 2-octadecanoyl-sn-glycerol 3-phosphate + Water => Glycerol 3-phosphate + 2 proton + octadecanoate (n-C18:0) | cytosol | 3.1.1.5 | 521003.7.peg.724 | -
LPLIPAL2A181: Lysophospholipase L2 (2-acylglycerophosphotidate, n-C18:1) | 2-octadec-11-enoyl-sn-glycerol 3-phosphate + Water => Glycerol 3-phosphate + 2 proton + octadecenoate (n-C18:1) | cytosol | 3.1.1.5 | 521003.7.peg.724 | -
LPLIPAL2E120: Lysophospholipase L2 (2-acylglycerophosphoethanolamine, n-C12:0) | 2-Acyl-sn-glycero-3-phosphoethanolamine (n-C12:0) + Water => laurate + sn-Glycero-3-phosphoethanolamine + proton | cytosol | 3.1.1.5 | 521003.7.peg.724 | -
LPLIPAL2E140: Lysophospholipase L2 (2-acylglycerophosphoethanolamine, n-C14:0) | 2-Acyl-sn-glycero-3-phosphoethanolamine (n-C14:0) + Water => sn-Glycero-3-phosphoethanolamine + proton + tetradecanoate (n-C14:0) | cytosol | 3.1.1.5 | 521003.7.peg.724 | -
LPLIPAL2E141: Lysophospholipase L2 (2-acylglycerophosphoethanolamine, n-C14:1) | 2-Acyl-sn-glycero-3-phosphoethanolamine (n-C14:1) + Water => sn-Glycero-3-phosphoethanolamine + proton + tetradecenoate (n-C14:1) | cytosol | 3.1.1.5 | 521003.7.peg.724 | -
LPLIPAL2E160: Lysophospholipase L2 (2-acylglycerophosphoethanolamine, n-C16:0) | 2-Acyl-sn-glycero-3-phosphoethanolamine (n-C16:0) + Water => sn-Glycero-3-phosphoethanolamine + proton + Hexadecanoate (n-C16:0) | cytosol | 3.1.1.5 | 521003.7.peg.724 | -
LPLIPAL2E161: Lysophospholipase L2 (2-acylglycerophosphoethanolamine, n-C16:1) | 2-Acyl-sn-glycero-3-phosphoethanolamine (n-C16:1) + Water => sn-Glycero-3-phosphoethanolamine + proton + Hexadecenoate (n-C16:1) | cytosol | 3.1.1.5 | 521003.7.peg.724 | -
LPLIPAL2E180: Lysophospholipase L2 (2-acylglycerophosphoethanolamine, n-C18:0) | 2-Acyl-sn-glycero-3-phosphoethanolamine (n-C18:0) + Water => sn-Glycero-3-phosphoethanolamine + proton + octadecanoate (n-C18:0) | cytosol | 3.1.1.5 | 521003.7.peg.724 | -
LPLIPAL2E181: Lysophospholipase L2 (2-acylglycerophosphoethanolamine, n-C18:1) | 2-Acyl-sn-glycero-3-phosphoethanolamine (n-C18:1) + Water => sn-Glycero-3-phosphoethanolamine + proton + octadecenoate (n-C18:1) | cytosol | 3.1.1.5 | 521003.7.peg.724 | -
LPLIPAL2G120: Lysophospholipase L2 (2-acylglycerophosphoglycerol, n-C12:0) | 2-Acyl-sn-glycero-3-phosphoglycerol (n-C12:0) + Water => laurate + Glycerophosphoglycerol + proton | cytosol | 3.1.1.5 | 521003.7.peg.724 | -
LPLIPAL2G140: Lysophospholipase L2 (2-acylglycerophosphoglycerol, n-C14:0) | 2-Acyl-sn-glycero-3-phosphoglycerol (n-C14:0) + Water => Glycerophosphoglycerol + proton + tetradecanoate (n-C14:0) | cytosol | 3.1.1.5 | 521003.7.peg.724 | -
LPLIPAL2G141: Lysophospholipase L2 (2-acylglycerophosphoglycerol, n-C14:1) | 2-Acyl-sn-glycero-3-phosphoglycerol (n-C14:1) + Water => Glycerophosphoglycerol + proton + tetradecenoate (n-C14:1) | cytosol | 3.1.1.5 | 521003.7.peg.724 | -
LPLIPAL2G160: Lysophospholipase L2 (2-acylglycerophosphoglycerol, n-C16:0) | 2-Acyl-sn-glycero-3-phosphoglycerol (n-C16:0) + Water => Glycerophosphoglycerol + proton + Hexadecanoate (n-C16:0) | cytosol | 3.1.1.5 | 521003.7.peg.724 | -
LPLIPAL2G161: Lysophospholipase L2 (2-acylglycerophosphoglycerol, n-C16:1) | 2-Acyl-sn-glycero-3-phosphoglycerol (n-C16:1) + Water => Glycerophosphoglycerol + proton + Hexadecenoate (n-C16:1) | cytosol | 3.1.1.5 | 521003.7.peg.724 | -
LPLIPAL2G180: Lysophospholipase L2 (2-acylglycerophosphoglycerol, n-C18:0) | 2-Acyl-sn-glycero-3-phosphoglycerol (n-C18:0) + Water => Glycerophosphoglycerol + proton + octadecanoate (n-C18:0) | cytosol | 3.1.1.5 | 521003.7.peg.724 | -
LPLIPAL2G181: Lysophospholipase L2 (2-acylglycerophosphoglycerol, n-C18:1) | 2-Acyl-sn-glycero-3-phosphoglycerol (n-C18:1) + Water => Glycerophosphoglycerol + proton + octadecenoate (n-C18:1) | cytosol | 3.1.1.5 | 521003.7.peg.724 | -

Genes: 521003.7.peg.1165, 521003.7.peg.1463, 521003.7.peg.1031, 521003.7.peg.1179, 521003.7.peg.1161, 521003.7.peg.1201, 521003.7.peg.1160, 521003.7.peg.898, 521003.7.peg.724, 521003.7.peg.1133